sciadonate biosynthesis in Ascophyllum nodosum
Subsystem of 16bestgem Ascophyllum nodosum MALE, a genome-scale metabolic model of Ascophyllum nodosum. It holds 4 reactions and 16 genes.

1. RXN-16094
   malonyl-CoA + linoleoyl-CoA + H+ -> (11Z,14Z)-3-oxoicosadienoyl-CoA + CO2 + CoA  (cytosol)
   Genes: (A_nodosum_M_contig828_2_2) or (A_nodosum_M_contig213_13_1) or (A_nodosum_M_contig1903_17_2) or (A_nodosum_M_contig847_27_1) or (A_nodosum_M_contig1810_9_1 and A_nodosum_M_contig1810_2_8) or (A_nodosum_M_contig2872_8_1) or (A_nodosum_M_contig6784_3_1)

2. RXN-16095
   (11Z,14Z)-3-oxoicosadienoyl-CoA + NADPH + H+ -> (3R,11Z,14Z)-3-hydroxyicosadienoyl-CoA + NADP+  (cytosol)
   Genes: (A_nodosum_M_contig13_6_1) or (A_nodosum_M_contig30_68_2)

3. RXN-16096
   (3R,11Z,14Z)-3-hydroxyicosadienoyl-CoA -> (2E,11Z,14Z)-icosatrienoyl-CoA + H2O  (cytosol)
   Genes: (A_nodosum_M_contig180_38_1) or (A_nodosum_M_contig620_3_1) or (A_nodosum_M_contig2527_1_1 and A_nodosum_M_contig4290_4_1)

4. RXN-16097
   (2E,11Z,14Z)-icosatrienoyl-CoA + NADPH + H+ -> (11Z,14Z)-icosadienoyl-CoA + NADP+  (cytosol)
   Genes: (A_nodosum_M_contig1765_12_7) or (A_nodosum_M_contig23_82_2)